A KEGG organism pathway
Organism: Corynebacterium occultum (Prokaryotes > Bacteria > Actinomycetota > Corynebacterium)
The steps and any description are KEGG's general ones. This genome's genes are matched to them by orthology.

Genes
lytC (COCCU_14070): N-acetylmuramoyl-L-alanine amidase LytC precursor [K01448; EC 3.5.1.28]
ppiA (COCCU_00135): Peptidyl-prolyl cis-trans isomerase A [K03767; EC 5.2.1.8]

The pathway described above: Cationic antimicrobial peptide (CAMP) resistance - Corynebacterium occultum
KEGG pathway cok01503
Class: Human Diseases > Drug resistance: antimicrobial
